Organism: Gossypium hirsutum
Source: MapMan bin assignment (PLAZA 5.0)

Bifunctional molybdopterin adenylyltransferase and molybdenumtransferase (2):
Gohir.A05G076000, Gohir.D05G078700

MapMan bin: Coenzyme metabolism > molybdenum cofactor biosynthesis > molybdenum ion insertion
Identifier: 7.1.3
Parent bin: Coenzyme metabolism > molybdenum cofactor biosynthesis
Child terms with annotated genes: Coenzyme metabolism > molybdenum cofactor biosynthesis > molybdenum ion insertion > bifunctional molybdopterin adenylyltransferase and molybdenumtransferase (CNX1) (2)
